Organism: Alteromonas macleodii ATCC 27126, genome GCF_000172635.2 (Gammaproteobacteria); 1 of 12 orthologous groups of one pathway present.

- TadD, Flp/Tad pilus assembly pilotin TadD, contains TPR repeats (COG5010): MASE_RS05180 (WP_232362813.1, 594 aa), MASE_RS12255 (WP_014950062.1, 937 aa), MASE_RS13080 (WP_014950219.1, 889 aa)
Not found in this genome: CpaA (COG4960), CpaB (COG3745), CpaC (COG4964), CpaE (COG4963), CpaF (COG4962), Flp (COG3847), RcpB (COG6008), TadB (COG4965), TadC (COG2064), TadE (COG4961), TadF (COG6007)

Pathway or system: Flp/Tad pili.
